# Pinene, camphor and geraniol degradation - Paraburkholderia bryophila
KEGG pathway pbry00907
Organism: Paraburkholderia bryophila (Prokaryotes > Bacteria > Betaproteobacteria > Paraburkholderia)
Derived from the reference map by orthology, which does not show that the pathway is active here.
Class: Metabolism > Metabolism of terpenoids and polyketides

[Reactions]
* 3-Hydroxy-3-(4-methylpent-3-en-1-yl)glutaryl-CoA => 7-Methyl-3-oxo-6-octenoyl-CoA. 3-Hydroxy-3-(4-methylpent-3-en-1-yl)glutaryl-CoA <=> 7-Methyl-3-oxo-6-octenoyl-CoA + Acetate (R08090, EC 4.1.3.4). Catalysed by hydroxymethylglutaryl-CoA lyase: NDK50_01120, NDK50_03090, NDK50_36145.
* 7-Methyl-3-oxo-6-octenoyl-CoA => 5-Methylhex-4-enoyl-CoA. 7-Methyl-3-oxo-6-octenoyl-CoA + CoA <=> 5-Methylhex-4-enoyl-CoA + Acetyl-CoA (R08091, EC 2.3.1.16). Catalysed by acetyl-CoA acyltransferase: NDK50_02295, NDK50_09090, NDK50_32910, NDK50_32940.
* (2E)-5-Methylhexa-2,4-dienoyl-CoA => 3-Hydroxy-5-methylhex-4-enoyl-CoA. (2E)-5-Methylhexa-2,4-dienoyl-CoA + H2O <=> 3-Hydroxy-5-methylhex-4-enoyl-CoA (R08093, EC 4.2.1.17). Catalysed by enoyl-CoA hydratase: NDK50_18655.
* 5-Methyl-3-oxo-4-hexenoyl-CoA => 3-Methylcrotonyl-CoA. 5-Methyl-3-oxo-4-hexenoyl-CoA + CoA <=> 3-Methylcrotonyl-CoA + Acetyl-CoA (R08095, EC 2.3.1.16). Catalysed by acetyl-CoA acyltransferase: NDK50_02295, NDK50_09090, NDK50_32910, NDK50_32940.
* cis-2-Methyl-5-isopropylhexa-2,5-dienoyl-CoA => 3-Hydroxy-2,6-dimethyl-5-methylene-heptanoyl-CoA. cis-2-Methyl-5-isopropylhexa-2,5-dienoyl-CoA + H2O <=> 3-Hydroxy-2,6-dimethyl-5-methylene-heptanoyl-CoA (R06411, EC 4.2.1.17). Catalysed by enoyl-CoA hydratase: NDK50_18655.
* trans-2-Methyl-5-isopropylhexa-2,5-dienoyl-CoA => 3-Hydroxy-2,6-dimethyl-5-methylene-heptanoyl-CoA. trans-2-Methyl-5-isopropylhexa-2,5-dienoyl-CoA + H2O <=> 3-Hydroxy-2,6-dimethyl-5-methylene-heptanoyl-CoA (R06412, EC 4.2.1.17). Catalysed by enoyl-CoA hydratase: NDK50_18655.
* Links (R)-(+)-Citronellal and Citronellate. (R)-(+)-Citronellal + NAD+ + H2O <=> Citronellate + NADH + H+ (R08087, EC 1.2.1.-). Catalysed by citronellol/citronellal dehydrogenase: NDK50_14090.
* Links (S)-(-)-Citronellal and Citronellate. (S)-(-)-Citronellal + NAD+ + H2O <=> Citronellate + NADH + H+ (R08096, EC 1.2.1.-). Catalysed by citronellol/citronellal dehydrogenase: NDK50_14090.
* Links beta-Citronellol and (R)-(+)-Citronellal. beta-Citronellol + NAD+ <=> (R)-(+)-Citronellal + NADH + H+ (R10125, EC 1.1.1.-). Catalysed by citronellol/citronellal dehydrogenase: NDK50_14090.
* Links (-)-Citronellol and (S)-(-)-Citronellal. (-)-Citronellol + NAD+ <=> (S)-(-)-Citronellal + NADH + H+ (R10126, EC 1.1.1.-). Catalysed by citronellol/citronellal dehydrogenase: NDK50_14090.
